Peptidoglycan biosynthesis I

Organism: Arabidopsis lyrata
Source: Plant Reactome R-ALY-1119436

Inferred computationally, by protein orthology, from the curated rice pathway; names of forms and residue numbers follow that pathway's proteins.

Part of: Carbohydrate metabolism

Steps, following the curated links (steps without a link are placed after those that make their inputs):

Step 1: UDP-N-acetylmuramoylalanine--D-glutamate ligase
Inputs: UDP-N-acetylmuramoyl-L-alanine + D-Glu + ATP
Outputs: UDP-N-acetylmuramoyl-L-alanyl-D-glutamate + Pi + ADP
Takes place in: cytosol
Catalysed by: fgenesh1_pm.C_scaffold_2000087, UDP-N-acetylmuramoylalanine-D-glutamate ligase activity (EC 6.3.2.9)
Where:
  D-Glu = D-glutamic acid
  UDP-N-acetylmuramoyl-L-alanyl-D-glutamate = UDP-N-acetylmuramoyl-L-alanyl-D-glutamic acid
Next: step 2

Step 2: UDP-N-acetylmuramoylalanyl-D-glutamate--2,6-diaminopimelate ligase
Inputs: UDP-N-acetylmuramoyl-L-alanyl-D-glutamate + meso-diaminopimelate + ATP
Outputs: UDP-N-acetylmuramoyl-L-alanyl-D-glutamyl-meso-2,6-diaminoheptanedioate + Pi + ADP
Takes place in: cytosol
Catalysed by: fgenesh1_pm.C_scaffold_2000087, UDP-N-acetylmuramoylalanine-D-glutamate ligase activity (EC 6.3.2.9)
Where:
  meso-diaminopimelate = meso-2,6-diaminopimelic acid
  UDP-N-acetylmuramoyl-L-alanyl-D-glutamyl-meso-2,6-diaminoheptanedioate = UDP-N-acetylmuramoyl-L-alanyl-D-gamma-glutamyl-meso-2,6-diaminoheptanedioic acid
Next: step 4

Step 3: D-alanine--D-alanine ligase
Inputs: 2 D-Ala [cytosol] + ATP [cytosol]
Outputs: D-alanyl-D-alanine [cytoplasm] + Pi [cytosol] + ADP [cytosol]
Catalysed by: D-alanine--D-alanine ligase [cytosol], D-alanine-D-alanine ligase activity (EC 6.3.2.4)
Where:
  D-Ala = D-alanine
  D-alanine--D-alanine ligase = any of fgenesh1_pm.C_scaffold_4001534, fgenesh2_kg.3__886__AT3G08840.2
Next: step 4

Step 4: UDP-N-acetylmuramoylalanyl-D-glutamyl-2,6-diaminopimelate--D-alanyl- D-alanine ligase
Inputs: UDP-N-acetylmuramoyl-L-alanyl-D-glutamyl-meso-2,6-diaminoheptanedioate [cytosol] + D-alanyl-D-alanine [cytoplasm] + ATP [cytosol]
Outputs: a UDP-N-acetylmuramoyl-pentapeptide [cytosol] + Pi [cytosol] + ADP [cytosol]
Catalysed by: fgenesh1_pm.C_scaffold_2000087 [cytosol], UDP-N-acetylmuramoylalanine-D-glutamate ligase activity (EC 6.3.2.9)

Step 5: UDP-N-acetylglucosamine 1-carboxyvinyltransferase
Inputs: UDP-GlcNAc + PEP
Outputs: UDP-GlcNAc-enolpyruvate + Pi
Takes place in: cytosol
Catalysed by: LOC9304179, UDP-N-acetylglucosamine 1-carboxyvinyltransferase activity (EC 2.5.1.7)
Where:
  UDP-GlcNAc = UDP-N-acetyl-alpha-D-glucosamine(2-)
  PEP = phosphonatoenolpyruvate
  UDP-GlcNAc-enolpyruvate = UDP-N-acetyl-3-O-(1-carboxyvinyl)-D-glucosamine

Genes (4): LOC9304179, fgenesh1_pm.C_scaffold_2000087, fgenesh1_pm.C_scaffold_4001534, fgenesh2_kg.3__886__AT3G08840.2